# LOC104211178 targets

Organism: Nicotiana sylvestris
Source: PlantRegMap

Genes with the motif in their promoter (432):
LOC104210021, LOC104210044, LOC104210082, LOC104210083, LOC104210296, LOC104210332, LOC104210611, LOC104210673, LOC104210675, LOC104210698, LOC104210910, LOC104210925, LOC104210930, LOC104211188, LOC104211282, LOC104211289, LOC104211389, LOC104211391, LOC104211432, LOC104211436, LOC104211458, LOC104211702, LOC104211822, LOC104211823, LOC104211842,
LOC104211921, LOC104211984, LOC104212014, LOC104212293, LOC104212380, LOC104212391, LOC104212516, LOC104212571, LOC104212615, LOC104212629, LOC104212655, LOC104212707, LOC104212815, LOC104212849, LOC104212937, LOC104213003, LOC104213333, LOC104213452, LOC104213462, LOC104213565, LOC104213572, LOC104213687, LOC104213707, LOC104213720, LOC104213764,
LOC104213839, LOC104213945, LOC104214066, LOC104214112, LOC104214372, LOC104214406, LOC104214483, LOC104214607, LOC104214710, LOC104214848, LOC104214876, LOC104214898, LOC104214941, LOC104215116, LOC104215203, LOC104215255, LOC104215586, LOC104215590, LOC104215899, LOC104215932, LOC104216005, LOC104216018, LOC104216042, LOC104216170, LOC104216294,
LOC104216318, LOC104216351, LOC104216701, LOC104216802, LOC104216844, LOC104216937, LOC104217086, LOC104217229, LOC104217489, LOC104217570, LOC104217590, LOC104217694, LOC104217773, LOC104217872, LOC104218020, LOC104218147, LOC104218388, LOC104218451, LOC104218470, LOC104218484, LOC104218510, LOC104218549, LOC104218568, LOC104218883, LOC104218971,
LOC104219006, LOC104219037, LOC104219180, LOC104219382, LOC104219444, LOC104219550, LOC104219586, LOC104219771, LOC104219940, LOC104219948, LOC104219960, LOC104220040, LOC104220147, LOC104220168, LOC104220234, LOC104220876, LOC104220956, LOC104220978, LOC104221061, LOC104221170, LOC104221230, LOC104221372, LOC104221400, LOC104221553, LOC104221902,
LOC104222060, LOC104222138, LOC104222352, LOC104222374, LOC104222391, LOC104222497, LOC104222593, LOC104222594, LOC104222696, LOC104222789, LOC104222811, LOC104222824, LOC104222956, LOC104223052, LOC104223070, LOC104223096, LOC104223122, LOC104223123, LOC104223198, LOC104223275, LOC104223277, LOC104223450, LOC104223894, LOC104224032, LOC104224054,
LOC104224126, LOC104224165, LOC104224220, LOC104224509, LOC104224884, LOC104224998, LOC104225663, LOC104225690, LOC104225864, LOC104225871, LOC104225949, LOC104225958, LOC104225960, LOC104226007, LOC104226096, LOC104226195, LOC104226260, LOC104226398, LOC104226501, LOC104226573, LOC104226692, LOC104226726, LOC104226778, LOC104226934, LOC104227081,
LOC104227088, LOC104227114, LOC104227190, LOC104227205, LOC104227256, LOC104227377, LOC104227458, LOC104227502, LOC104227574, LOC104227593, LOC104227605, LOC104227655, LOC104227720, LOC104228055, LOC104228120, LOC104228504, LOC104228689, LOC104228871, LOC104228954, LOC104229008, LOC104229106, LOC104229149, LOC104229262, LOC104229295, LOC104229337,
LOC104229448, LOC104229541, LOC104229582, LOC104229602, LOC104229670, LOC104229696, LOC104229739, LOC104229752, LOC104229986, LOC104229992, LOC104230026, LOC104230044, LOC104230206, LOC104230462, LOC104230520, LOC104230574, LOC104230662, LOC104230775, LOC104230899, LOC104231116, LOC104231244, LOC104231286, LOC104231319, LOC104231395, LOC104231413,
LOC104231435, LOC104231564, LOC104231607, LOC104231668, LOC104231780, LOC104231948, LOC104232056, LOC104232108, LOC104232260, LOC104232419, LOC104232543, LOC104232606, LOC104232747, LOC104233045, LOC104233059, LOC104233075, LOC104233114, LOC104233206, LOC104233221, LOC104233240, LOC104233264, LOC104233387, LOC104233482, LOC104233979, LOC104233993,
LOC104234225, LOC104234274, LOC104234598, LOC104234682, LOC104234724, LOC104234915, LOC104234924, LOC104234984, LOC104234996, LOC104235175, LOC104235213, LOC104235302, LOC104235305, LOC104235358, LOC104235414, LOC104235447, LOC104235570, LOC104235668, LOC104235708, LOC104235853, LOC104235893, LOC104235993, LOC104236023, LOC104236073, LOC104236081,
LOC104236086, LOC104236512, LOC104236625, LOC104236720, LOC104236779, LOC104236860, LOC104236887, LOC104236893, LOC104236897, LOC104236928, LOC104237376, LOC104237545, LOC104237566, LOC104237663, LOC104237758, LOC104237927, LOC104238091, LOC104238101, LOC104238228, LOC104238340, LOC104238405, LOC104238422, LOC104238893, LOC104238926, LOC104239063,
LOC104239253, LOC104239311, LOC104239327, LOC104239640, LOC104239894, LOC104239913, LOC104240066, LOC104240164, LOC104240209, LOC104240323, LOC104240369, LOC104240386, LOC104240550, LOC104240575, LOC104240581, LOC104240717, LOC104240808, LOC104240829, LOC104240909, LOC104240931, LOC104241188, LOC104241341, LOC104241438, LOC104241653, LOC104241658,
LOC104241683, LOC104241734, LOC104241777, LOC104241838, LOC104242010, LOC104242019, LOC104242059, LOC104242219, LOC104242283, LOC104242295, LOC104242488, LOC104242571, LOC104242596, LOC104242708, LOC104242953, LOC104242982, LOC104243084, LOC104243191, LOC104243212, LOC104243345, LOC104243389, LOC104243457, LOC104243521, LOC104243562, LOC104243658,
LOC104243666, LOC104243733, LOC104243750, LOC104243778, LOC104243964, LOC104244007, LOC104244099, LOC104244112, LOC104244196, LOC104244208, LOC104244270, LOC104244324, LOC104244354, LOC104244420, LOC104244464, LOC104244489, LOC104244498, LOC104244503, LOC104244626, LOC104244790, LOC104244809, LOC104244841, LOC104244893, LOC104245017, LOC104245460,
LOC104245731, LOC104245752, LOC104245830, LOC104245924, LOC104246162, LOC104246248, LOC104246313, LOC104246403, LOC104246443, LOC104246469, LOC104246473, LOC104246652, LOC104246760, LOC104246872, LOC104247169, LOC104247347, LOC104247406, LOC104247422, LOC104247483, LOC104247523, LOC104247616, LOC104247702, LOC104247816, LOC104247921, LOC104247922,
LOC104247986, LOC104248023, LOC104248027, LOC104248135, LOC104248204, LOC104248277, LOC104248329, LOC104248337, LOC104248348, LOC104248488, LOC104248533, LOC104248614, LOC104248841, LOC104248955, LOC104249070, LOC104249207, LOC104249281, LOC104249369, LOC104249560, LOC104249613, LOC104249705, LOC104249713, LOC104249753, LOC104249848, LOC104249849,
LOC104250073, TRNAA-CGC, TRNAK-UUU, TRNAN-GUU, TRNAP-UGG, TRNAR-UCU, TRNAV-AAC
